# Taurine and hypotaurine metabolism - Mizuhopecten yessoensis (Yesso scallop)
KEGG pathway myi00430
Organism: Mizuhopecten yessoensis (Yesso scallop) (Eukaryotes > Animals > other Protostomes > Mollusks)
Genes are placed on KEGG's reference pathway by orthology. The organism may not use every step.
Class: Metabolism > Metabolism of other amino acids

Reactions:
- L-Cysteine => 3-Sulfino-L-alanine. L-Cysteine + Oxygen <=> 3-Sulfino-L-alanine (R00893, EC 1.13.11.20). Catalysed by cysteine dioxygenase: 110451032.
- L-Cysteate => Taurine. L-Cysteate <=> Taurine + CO2 (R01682, EC 4.1.1.15, 4.1.1.29). Catalysed by glutamate decarboxylase: 110456237; sulfinoalanine decarboxylase / aspartate 1-decarboxylase: 110443073, 110455071, 110466525.
- Taurine => 5-L-Glutamyl-taurine. (5-L-Glutamyl)-peptide + Taurine <=> Peptide + 5-L-Glutamyl-taurine (R01687, EC 2.3.2.2). Catalysed by gamma-glutamyltranspeptidase / glutathione hydrolase: 110446456; gamma-glutamyltranspeptidase / glutathione hydrolase / leukotriene-C4 hydrolase: 110441473, 110450105, 110450110, 110464276, 110443198.
- Taurine => Taurocholate. Choloyl-CoA + Taurine <=> CoA + Taurocholate (R03720, EC 2.3.1.65). Catalysed by bile acid-CoA:amino acid N-acyltransferase: 110465077.
- 3-Sulfino-L-alanine => Hypotaurine. 3-Sulfino-L-alanine <=> Hypotaurine + CO2 (R02466, EC 4.1.1.15, 4.1.1.29). Catalysed by glutamate decarboxylase: 110456237; sulfinoalanine decarboxylase / aspartate 1-decarboxylase: 110443073, 110455071, 110466525.
- Hypotaurine => Taurine. Hypotaurine + NADPH + H+ + Oxygen <=> Taurine + NADP+ + H2O (R12959, EC 1.8.1.-). Catalysed by dimethylaniline monooxygenase (N-oxide forming) / hypotaurine monooxygenase: 110467451, 110460815, 110456754, 110444847, 110441861, 110447013, 110448089, 110451073, 110451074, 110451102.
- Cysteamine => Hypotaurine. Cysteamine + Oxygen <=> Hypotaurine (R02467, EC 1.13.11.19). Catalysed by cysteamine dioxygenase: 110464677.
